L-arabinose degradation via L-arabinitol in Aspergillus transmontanensis

Class: Carbohydrate degradation. Proteins placed by automatic annotation (unreviewed entries).

Sub-pathway: D-xylulose 5-phosphate from L-arabinose (fungal route)
Step 4 of 5: D-xylulose reductase (EC 1.1.1.9). Genes: BDV41DRAFT_147625 (A0A5N6W4J8), BDV41DRAFT_143163 (A0A5N6W539), BDV41DRAFT_529594 (A0A5N6W631), BDV41DRAFT_144946 (A0A5N6W9A6), BDV41DRAFT_584168 (A0A5N6WCW9), BDV41DRAFT_572437 (A0A5N6WDT1)
  xylitol + NAD(+) = D-xylulose + NADH + H(+) [RHEA:20433]

Not placed at a step:
Other members. Genes: BDV41DRAFT_551601 (A0A5N6VIU1)
